# Amino acid metabolism > biosynthesis > glutamate family > glutamate-derived amino acids > ornithine > N-acetylglutamate-5-phosphate reductase

Organism: Pisum sativum
Source: MapMan bin assignment (PLAZA 5.0)

Genes assigned to this bin (1):
- Psat6g096120

Identifier: 4.1.1.1.1.3
Parent bin: Amino acid metabolism > biosynthesis > glutamate family > glutamate-derived amino acids > ornithine
